MapMan bin: Solute transport > primary active transport > P-type ATPase superfamily > P4 family > phospholipid flippase complex
Species: Eucalyptus grandis
Database: MapMan bin assignment (PLAZA 5.0)
Identifier: 24.1.2.4.1
Parent bin: Solute transport > primary active transport > P-type ATPase superfamily > P4 family
Child terms with annotated genes: Solute transport > primary active transport > P-type ATPase superfamily > P4 family > phospholipid flippase complex > P4-type ATPase component ALA (16); Solute transport > primary active transport > P-type ATPase superfamily > P4 family > phospholipid flippase complex > regulatory component ALIS (3)

Solute transport > primary active transport > P-type ATPase superfamily > P4 family > phospholipid flippase complex > P4-type ATPase component ALA (16):
- Eucgr.E02021
- Eucgr.E02025
- Eucgr.E04360
- Eucgr.E04363
- Eucgr.J02845
- LOC104419254 (probable phospholipid-transporting ATPase 8)
- LOC104421241 (putative phospholipid-transporting ATPase 9)
- LOC104424936 (phospholipid-transporting ATPase 2)
- LOC104425118 (phospholipid-transporting ATPase 1)
- LOC104433321 (putative phospholipid-transporting ATPase 9)
- LOC104433584 (phospholipid-transporting ATPase 3)
- LOC104444677 (probable phospholipid-transporting ATPase 5)
- LOC104445861 (probable phospholipid-transporting ATPase 5)
- LOC104449992 (probable phospholipid-transporting ATPase 4)
- LOC104453848 (putative phospholipid-transporting ATPase 9)
- LOC104454060 (phospholipid-transporting ATPase 1)

Solute transport > primary active transport > P-type ATPase superfamily > P4 family > phospholipid flippase complex > regulatory component ALIS (3):
LOC104452692, LOC104452693, LOC104451039
